Organism: Pedobacter petrophilus. Proteins placed by automatic annotation (unreviewed entries).

Sub-pathway: dUMP from dCTP (dUTP route)
Step 2 of 2: dUTP diphosphatase (EC 3.6.1.23). Genes: dut (GJU39_12240, A0A7K0FZ68)
  dUTP + H2O = dUMP + diphosphate + H(+) [RHEA:10248]

Pathway: dUMP biosynthesis (pyrimidine metabolism) in Pedobacter petrophilus.
